Organism: Setaria italica
Source: MapMan bin assignment (PLAZA 5.0)

Genes assigned to this bin (1):
- Seita.5G424300

MapMan bin: RNA biosynthesis > RNA polymerase II-dependent transcription > transcription initiation > SNAP snRNA transcription factor complex > component SNAPC3/SRD2
Identifier: 15.3.3.7.2
Parent bin: RNA biosynthesis > RNA polymerase II-dependent transcription > transcription initiation > SNAP snRNA transcription factor complex
